Nicotinate and nicotinamide metabolism - Pontibacter sp. SGAir0037
KEGG pathway pont00760
Organism: Pontibacter sp. SGAir0037 (Prokaryotes > Bacteria > Bacteroidota > Pontibacter)
Projected from a reference pathway through KEGG orthologs, so not all of it need apply to this organism.
Only part of this genome's gene assignments is listed here.
Class: Metabolism > Metabolism of cofactors and vitamins

## Reactions
- Quinolinate => Nicotinate D-ribonucleotide. Nicotinate D-ribonucleotide + Diphosphate + CO2 <=> Quinolinate + 5-Phospho-alpha-D-ribose 1-diphosphate (R03348, EC 2.4.2.19). Catalysed by nicotinate-nucleotide pyrophosphorylase (carboxylating): nadC (C1N53_17340).
- Deamino-NAD+ => NAD+. ATP + Deamino-NAD+ + L-Glutamine + H2O <=> AMP + Diphosphate + NAD+ + L-Glutamate (R00257, EC 6.3.5.1). Catalysed by NAD+ synthase (glutamine-hydrolysing): nadE (C1N53_00150).
- Nicotinate D-ribonucleotide <=> Nicotinate. Nicotinate D-ribonucleotide + Diphosphate + ADP + Orthophosphate <=> Nicotinate + 5-Phospho-alpha-D-ribose 1-diphosphate + ATP + H2O + H+ (R01724, EC 6.3.4.21). Catalysed by nicotinate phosphoribosyltransferase: C1N53_02210.
- Nicotinate D-ribonucleotide => Nicotinate D-ribonucleoside. Nicotinate D-ribonucleotide + H2O <=> Nicotinate D-ribonucleoside + Orthophosphate (R03346, EC 3.1.3.5). Catalysed by 5'/3'-nucleotidase: C1N53_00845.
- Nicotinate D-ribonucleoside <=> Nicotinate. Nicotinate D-ribonucleoside + Orthophosphate <=> Nicotinate + alpha-D-Ribose 1-phosphate + H+ (R02295, EC 2.4.2.1). Catalysed by purine-nucleoside phosphorylase: C1N53_02105.
- Nicotinamide D-ribonucleotide => Nicotinamide-beta-riboside. Nicotinamide D-ribonucleotide + H2O <=> Nicotinamide-beta-riboside + Orthophosphate (R02323, EC 3.1.3.5). Catalysed by 5'/3'-nucleotidase: C1N53_00845.
- Nicotinamide-beta-riboside <=> Nicotinamide. Nicotinamide-beta-riboside + Orthophosphate <=> Nicotinamide + alpha-D-Ribose 1-phosphate (R02294, EC 2.4.2.1). Catalysed by purine-nucleoside phosphorylase: C1N53_02105.
